MapMan bin: RNA biosynthesis > organelle machinery > RNA polymerase activities
Species: Schrenkiella parvula
Database: MapMan bin assignment (PLAZA 5.0)
Identifier: 15.6.1
Parent bin: RNA biosynthesis > organelle machinery
Child terms with annotated genes: RNA biosynthesis > organelle machinery > RNA polymerase activities > nuclear-encoded organellar RNA polymerase (NEP) (3); RNA biosynthesis > organelle machinery > RNA polymerase activities > plastid-encoded RNA polymerase (PEP) complex (25)

RNA biosynthesis > organelle machinery > RNA polymerase activities > nuclear-encoded organellar RNA polymerase (NEP) (3):
Sp4g03070, Sp5g24110, Sp6g28430

RNA biosynthesis > organelle machinery > RNA polymerase activities > plastid-encoded RNA polymerase (PEP) complex (25):
- Sp1g09160
- Sp1g14020
- Sp1g19130
- Sp1g26870
- Sp2g00970
- Sp2g09630
- Sp2g18840
- Sp2g23030
- Sp2g23840
- Sp3g03170
- Sp3g05700
- Sp3g07590
- Sp4g14970
- Sp4g16910
- Sp5g08300
- Sp5g13530
- Sp5g14930
- Sp5g24260
- Sp5g29980
- Sp5g35320
- Sp6g13290
- Sp6g16240
- Sp7g11440
- Sp7g18470
- Sp7g18560
